(R)-pantothenate biosynthesis in Psychrobacter immobilis

Class: Cofactor biosynthesis. Proteins placed by automatic annotation (unreviewed entries).

Sub-pathway: (R)-pantoate from 3-methyl-2-oxobutanoate
Step 1 of 2: 3-methyl-2-oxobutanoate hydroxymethyltransferase (EC 2.1.2.11). Genes: panB (C8D84_104150, A0A2V2A974)
  (6R)-5,10-methylene-5,6,7,8-tetrahydrofolate + 3-methyl-2-oxobutanoate + H2O = 2-dehydropantoate + (6S)-5,6,7,8-tetrahydrofolate [RHEA:11824]

Sub-pathway: beta-alanine from L-aspartate
Step 1 of 1: aspartate 1-decarboxylase (EC 4.1.1.11). Genes: panD (C8D84_10714, A0A2V1ZUB1)
  L-aspartate + H(+) = beta-alanine + CO2 [RHEA:19497]

Sub-pathway: (R)-pantothenate from (R)-pantoate and beta-alanine
Step 1 of 1: pantoate--beta-alanine ligase (AMP-forming) (EC 6.3.2.1). Genes: panC (C8D84_104151, A0A2V2A4B2)
  (R)-pantoate + beta-alanine + ATP = (R)-pantothenate + AMP + diphosphate + H(+) [RHEA:10912]
